Protein homeostasis > ubiquitin-proteasome system > ubiquitin-fold protein conjugation > Cullin-based ubiquitylation complexes > SKP1-CUL1-FBX (SCF) E3 ubiquitin ligase complexes > F-BOX substrate adaptor activities
Spirodela polyrhiza, MapMan bin assignment (MapMan store resource 545)

Identifier: 19.2.2.8.1.4
Parent bin: Protein homeostasis > ubiquitin-proteasome system > ubiquitin-fold protein conjugation > Cullin-based ubiquitylation complexes > SKP1-CUL1-FBX (SCF) E3 ubiquitin ligase complexes
Child terms with annotated genes: Protein homeostasis > ubiquitin-proteasome system > ubiquitin-fold protein conjugation > Cullin-based ubiquitylation complexes > SKP1-CUL1-FBX (SCF) E3 ubiquitin ligase complexes > F-BOX substrate adaptor activities > substrate adaptor (EDL) (2); Protein homeostasis > ubiquitin-proteasome system > ubiquitin-fold protein conjugation > Cullin-based ubiquitylation complexes > SKP1-CUL1-FBX (SCF) E3 ubiquitin ligase complexes > F-BOX substrate adaptor activities > substrate adaptor (FBX) (38); Protein homeostasis > ubiquitin-proteasome system > ubiquitin-fold protein conjugation > Cullin-based ubiquitylation complexes > SKP1-CUL1-FBX (SCF) E3 ubiquitin ligase complexes > F-BOX substrate adaptor activities > substrate adaptor (RAE-like) (2); Protein homeostasis > ubiquitin-proteasome system > ubiquitin-fold protein conjugation > Cullin-based ubiquitylation complexes > SKP1-CUL1-FBX (SCF) E3 ubiquitin ligase complexes > F-BOX substrate adaptor activities > substrate adaptor (InLYP1) (1)

Protein homeostasis > ubiquitin-proteasome system > ubiquitin-fold protein conjugation > Cullin-based ubiquitylation complexes > SKP1-CUL1-FBX (SCF) E3 ubiquitin ligase complexes > F-BOX substrate adaptor activities > substrate adaptor (EDL) (2):
spipo11g0012400, spipo24g0009700

Protein homeostasis > ubiquitin-proteasome system > ubiquitin-fold protein conjugation > Cullin-based ubiquitylation complexes > SKP1-CUL1-FBX (SCF) E3 ubiquitin ligase complexes > F-BOX substrate adaptor activities > substrate adaptor (FBX) (38):
- spipo0g0067100
- spipo0g0088800
- spipo0g0127300
- spipo10g0013900
- spipo10g0048700
- spipo11g0041300
- spipo13g0007700
- spipo14g0019800
- spipo14g0020100
- spipo14g0056300
- spipo15g0015900
- spipo17g0026800
- spipo18g0034600
- spipo19g0029300
- spipo1g0037400
- spipo22g0014400
- spipo22g0020400
- spipo24g0018400
- spipo25g0007300
- spipo25g0007400
- spipo25g0007500
- spipo26g0010200
- spipo28g0022900
- spipo29g0005900
- spipo2g0044400
- spipo2g0047900
- spipo2g0087600
- spipo32g0010900
- spipo3g0019000
- spipo3g0022300
- spipo3g0056400
- spipo3g0110000
- spipo4g0088100
- spipo5g0021900
- spipo7g0034900
- spipo7g0040200
- spipo8g0028300
- spipo9g0041700

Protein homeostasis > ubiquitin-proteasome system > ubiquitin-fold protein conjugation > Cullin-based ubiquitylation complexes > SKP1-CUL1-FBX (SCF) E3 ubiquitin ligase complexes > F-BOX substrate adaptor activities > substrate adaptor (RAE-like) (2):
- spipo3g0031600
- spipo23g0043100

Protein homeostasis > ubiquitin-proteasome system > ubiquitin-fold protein conjugation > Cullin-based ubiquitylation complexes > SKP1-CUL1-FBX (SCF) E3 ubiquitin ligase complexes > F-BOX substrate adaptor activities > substrate adaptor (InLYP1) (1):
spipo2g0068300
